Selenocompound metabolism - Ursus maritimus (polar bear)
KEGG pathway umr00450
Organism: Ursus maritimus (polar bear) (Eukaryotes > Animals > Mammals > Carnivora)
Projected from a reference pathway through KEGG orthologs, so not all of it need apply to this organism.
Class: Metabolism > Metabolism of other amino acids

Reactions
L-Selenocysteine => L-Alanine + Hydrogen selenide. L-Selenocysteine + Reduced acceptor <=> Hydrogen selenide + L-Alanine + Acceptor (R03599, EC 4.4.1.16). Catalysed by selenocysteine lyase: SCLY (103662621).
Hydrogen selenide => Selenophosphoric acid. ATP + Hydrogen selenide + H2O <=> AMP + Selenophosphoric acid + Orthophosphate (R03595, EC 2.7.9.3). Catalysed by selenide, water dikinase: SEPHS2 (103657861), SEPHS1 (103664178).
O-Phosphoseryl-tRNA(Sec) + Selenophosphoric acid => L-Selenocysteinyl-tRNA(Sec). O-Phosphoseryl-tRNA(Sec) + Selenophosphoric acid + H2O <=> L-Selenocysteinyl-tRNA(Sec) + 2 Orthophosphate (R08224, EC 2.9.1.2). Catalysed by O-phospho-L-seryl-tRNASec:L-selenocysteinyl-tRNA synthase: SEPSECS (103658375).
Selenate => Adenylyl selenate. ATP + Selenate <=> Diphosphate + Adenylyl selenate (R04929, EC 2.7.7.4). Catalysed by 3'-phosphoadenosine 5'-phosphosulfate synthase: PAPSS1 (103661723), PAPSS2 (103661997).
Se-Methyl-L-selenocysteine => Methaneselenol. Se-Methyl-L-selenocysteine + H2O <=> Pyruvate + Ammonia + Methaneselenol (R09366, EC 4.4.1.1, 4.4.1.13). Catalysed by kynurenine---oxoglutarate transaminase / cysteine-S-conjugate beta-lyase / glutamine---phenylpyruvate transaminase: KYAT3 (103662922), KYAT1 (103670433); cystathionine gamma-lyase: CTH (103663016).
Se-Methyl-L-selenocysteine => Methylselenopyruvate. Se-Methyl-L-selenocysteine + 4-Methylthio-2-oxobutanoic acid <=> Methylselenopyruvate + L-Methionine (R09373, EC 2.6.1.-). Catalysed by kynurenine---oxoglutarate transaminase / cysteine-S-conjugate beta-lyase / glutamine---phenylpyruvate transaminase: KYAT3, KYAT1.
L-Selenocystathionine => Selenohomocysteine. L-Selenocystathionine + H2O <=> Selenohomocysteine + Ammonia + Pyruvate (R04941, EC 4.4.1.13). Catalysed by kynurenine---oxoglutarate transaminase / cysteine-S-conjugate beta-lyase / glutamine---phenylpyruvate transaminase: KYAT3, KYAT1.
Selenohomocysteine => L-Selenomethionine. Selenohomocysteine + 5-Methyltetrahydropteroyltri-L-glutamate <=> L-Selenomethionine + Tetrahydropteroyltri-L-glutamate (R09365, EC 2.1.1.13). Catalysed by 5-methyltetrahydrofolate--homocysteine methyltransferase: MTR (103662006).
L-Selenomethionine => Methaneselenol. L-Selenomethionine + H2O <=> Methaneselenol + Ammonia + 2-Oxobutanoate (R04770, EC 4.4.1.1). Catalysed by cystathionine gamma-lyase: CTH.
L-Selenomethionine => Selenomethionyl-tRNA(Met). ATP + L-Selenomethionine + tRNA(Met) <=> AMP + Diphosphate + Selenomethionyl-tRNA(Met) (R04773, EC 6.1.1.10). Catalysed by methionyl-tRNA synthetase: MARS1 (103656610), MARS2 (103659940).
Selenite => Hydrogen selenide. Hydrogen selenide + 3 NADP+ + 3 H2O <=> Selenite + 3 NADPH + 5 H+ (R03596, EC 1.8.1.9). Catalysed by thioredoxin reductase (NADPH): TXNRD2 (103669257), TXNRD3 (103669473), TXNRD1 (103676482).
L-Seryl-tRNA(Sec) => O-Phosphoseryl-tRNA(Sec). L-Seryl-tRNA(Sec) + ATP <=> O-Phosphoseryl-tRNA(Sec) + ADP (R08223, EC 2.7.1.164). Catalysed by O-phosphoseryl-tRNA(Sec) kinase: PSTK (103657947).
Methylselenic acid => Methaneselenol. 2 NADPH + 2 H+ + Methylselenic acid <=> 2 NADP+ + 2 H2O + Methaneselenol (R09372, EC 1.8.1.9). Catalysed by thioredoxin reductase (NADPH): TXNRD2, TXNRD3, TXNRD1.

Compounds on the reference map, across all species
Protein; L-Alanine; Hydrogen selenide; Dimethyl selenide; Selenophosphoric acid; L-Selenomethionine; Selenomethionyl-tRNA(Met); Selenite; Adenylyl selenate; L-Selenocysteine; Se-Methyl-L-selenocysteine; Se-Methylselenomethionine; gamma-Glutamyl-Se-methylselenocysteine; Selenate; Selenohomocysteine; L-Selenocystathionine; Methaneselenol; L-Seryl-tRNA(Sec); L-Selenocysteinyl-tRNA(Sec); O-Phosphoseryl-tRNA(Sec); Selenodiglutathione; Glutathioselenol; Trimethylselenonium; 1-Methylseleno-N-acetyl-D-galactosamine; Methylselenic acid; Methylselenopyruvate; Methylselenocysteine Se-oxide
